Serine metabolism

Organism: Bos taurus
Source: Reactome R-BTA-977347; GO: obsolete alpha-amino acid metabolic process (GO:1901605)

Inferred computationally, by protein orthology, from the curated human pathway; names of forms and residue numbers follow that pathway's proteins.

PMID: 15021249

Parent pathway: Amino acid and derivative metabolism

Steps in order:

(1) PHGDH tetramer dehydrogenates 3PG
Reaction: 3PG + NAD → 3POPA + H+ + NADH
Location: cytosol
Catalyst: PHGDH tetramer, phosphoglycerate dehydrogenase activity (EC 1.1.1.95)
Where:
  3PG = 3-phosphonato-D-glycerate(3-)
  3POPA = 3-phosphonatooxypyruvate(3-)
  PHGDH tetramer = complex of 4 PHGDH
PMID: 19235232
Next: step 2
Leads on, in another pathway, to: MDH1 reduces OA (in Malate-aspartate shuttle)

(2) PXLP-K200-PSAT1 dimer transfers amino group from L-Glu to 3POPA
Reaction: L-Glu + 3POPA → 2OG + O-P-Ser
Location: cytosol
Catalyst: PXLP-K200-PSAT1 dimer, O-phospho-L-serine:2-oxoglutarate transaminase activity (EC 2.6.1.52)
Where:
  L-Glu = L-glutamate(1-)
  2OG = 2-oxoglutarate(2-)
  O-P-Ser = O-phosphonato-L-serine(2-)
  PXLP-K200-PSAT1 dimer = complex of 2 PXLP-K200-PSAT1
  PXLP-K200-PSAT1: with N6-pyridoxal phosphate-L-lysine at 200
PMID: 12633500
Next: step 3

(3) phosphoserine is dephosphorylated
Reaction: H2O + O-P-Ser → Pi + Ser
Location: cytosol
Catalyst: PSPH:Mg2+ dimer, L-phosphoserine phosphatase activity (EC 3.1.3.3)
Where:
  Ser = L-serine zwitterion
  PSPH:Mg2+ dimer = complex of 2 PSPH, 2 Mg2+
PMID: 9188776
Next: step 7, step 5, step 4, step 8

(4) L-serine => D-serine
Reaction: Ser → D-Ser
Location: cytosol
Catalyst: PXLP-K56-SRR dimer, serine racemase activity (EC 5.1.1.18)
Positive regulators: ATP | Mg2+
Where:
  D-Ser = D-serine zwitterion
  PXLP-K56-SRR dimer = complex of 2 PXLP-K56-SRR
  PXLP-K56-SRR: with N6-pyridoxal phosphate-L-lysine at 56
PMID: 24795622, 15536068, 12393813, 20106978, 11054547, 15193426
Next: step 6, step 5

(5) L-serine => NH4(+) + pyruvate
Reaction: Ser → PYR + NH4+
Location: cytosol
Catalyst: PXLP-K56-SRR dimer, D-serine ammonia-lyase activity (EC 4.3.1.18)
Where:
  PYR = pyruvate
PMID: 24795622, 15536068, 12393813, 20106978

(6) D-serine => NH4(+) + pyruvate
Reaction: D-Ser → PYR + NH4+
Location: cytosol
Catalyst: PXLP-K56-SRR dimer, D-serine ammonia-lyase activity (EC 4.3.1.18)
Positive regulators: ATP | Mg2+
PMID: 24795622, 15536068, 12393813, 20106978, 11054547

(7) SERINC3,5,(1,2,4) transport L-Ser from cytosol to plasma membrane
Reaction: Ser [cytosol] → Ser [plasma membrane]
Catalyst: SERINC3,5,(1,2,4) [plasma membrane], molecular carrier activity
Where:
  SERINC3,5,(1,2,4) = any of SERINC3, SERINC5, SERINC1, SERINC2, SERINC4
PMID: 26416733, 26703715, 16120614

(8) L-serine => NH4(+) + pyruvate
Reaction: Ser → NH4+ + PYR
Location: cytosol
Catalyst: PXLP-SDS dimers, L-serine ammonia-lyase activity (EC 4.3.1.17)
Where:
  PXLP-SDS dimers = any of PXLP-K41-SDS dimer, PXLP-K48-SDSL dimer
  PXLP-K41-SDS dimer = complex of 2 PXLP-K41-SDS
  PXLP-K41-SDS: with N6-pyridoxal phosphate-L-lysine at 41
  PXLP-K48-SDSL dimer = complex of 2 PXLP-K48-SDSL
  PXLP-K48-SDSL: with N6-pyridoxal phosphate-L-lysine at 48
PMID: 18342636, 16580895

Participating genes (11): PHGDH, PSAT1, PSPH, SDS, SDSL, SERINC1, SERINC2, SERINC3, SERINC4, SERINC5, SRR